Fatty acid biosynthesis in Labrus bergylta

Class: Lipid metabolism. Proteins placed by automatic annotation (unreviewed entries).

Member: 3-hydroxyacyl-[acyl-carrier-protein] dehydratase (EC 4.2.1.59); 3-oxoacyl-[acyl-carrier-protein] reductase (EC 1.1.1.100); beta-ketoacyl-[acyl-carrier-protein] synthase I (EC 2.3.1.41); [acyl-carrier-protein] S-malonyltransferase (EC 2.3.1.39); enoyl-[acyl-carrier-protein] reductase (NADPH, Re-specific) (EC 1.3.1.39); enoyl-[acyl-carrier-protein] reductase (EC 1.3.1.104); oleoyl-[acyl-carrier-protein] hydrolase (EC 3.1.2.14); [acyl-carrier-protein] S-acetyltransferase (EC 2.3.1.38). Genes: ENSLBEG00000025957.1 (A0A3Q3NJ44)
  a (3R)-hydroxyacyl-[ACP] = a (2E)-enoyl-[ACP] + H2O [RHEA:13097]
  (3R)-hydroxydecanoyl-[ACP] = (2E)-decenoyl-[ACP] + H2O [RHEA:41860]
  a (3R)-hydroxyacyl-[ACP] + NADP(+) = a 3-oxoacyl-[ACP] + NADPH + H(+) [RHEA:17397]
  a fatty acyl-[ACP] + malonyl-[ACP] + H(+) = a 3-oxoacyl-[ACP] + holo-[ACP] + CO2 [RHEA:22836]
  holo-[ACP] + malonyl-CoA = malonyl-[ACP] + CoA [RHEA:41792]
  tetradecanoyl-[ACP] + malonyl-[ACP] + H(+) = 3-oxohexadecanoyl-[ACP] + holo-[ACP] + CO2 [RHEA:41900]
  dodecanoyl-[ACP] + malonyl-[ACP] + H(+) = 3-oxotetradecanoyl-[ACP] + holo-[ACP] + CO2 [RHEA:41884]
  hexanoyl-[ACP] + malonyl-[ACP] + H(+) = 3-oxooctanoyl-[ACP] + holo-[ACP] + CO2 [RHEA:41836]
  decanoyl-[ACP] + malonyl-[ACP] + H(+) = 3-oxododecanoyl-[ACP] + holo-[ACP] + CO2 [RHEA:41868]
  octanoyl-[ACP] + malonyl-[ACP] + H(+) = 3-oxodecanoyl-[ACP] + holo-[ACP] + CO2 [RHEA:41852]
  butanoyl-[ACP] + malonyl-[ACP] + H(+) = 3-oxohexanoyl-[ACP] + holo-[ACP] + CO2 [RHEA:41820]
  a 2,3-saturated acyl-[ACP] + NADP(+) = a (2E)-enoyl-[ACP] + NADPH + H(+) [RHEA:22564]
  (3R)-hydroxyhexadecanoyl-[ACP] = (2E)-hexadecenoyl-[ACP] + H2O [RHEA:41908]
  3-oxooctanoyl-[ACP] + NADPH + H(+) = (3R)-hydroxyoctanoyl-[ACP] + NADP(+) [RHEA:41840]
  (3R)-hydroxyhexanoyl-[ACP] = (2E)-hexenoyl-[ACP] + H2O [RHEA:41828]
  3-oxodecanoyl-[ACP] + NADPH + H(+) = (3R)-hydroxydecanoyl-[ACP] + NADP(+) [RHEA:41856]
  (3R)-hydroxybutanoyl-[ACP] = (2E)-butenoyl-[ACP] + H2O [RHEA:41808]
  (3R)-hydroxytetradecanoyl-[ACP] = (2E)-tetradecenoyl-[ACP] + H2O [RHEA:41892]
  3-oxohexadecanoyl-[ACP] + NADPH + H(+) = (3R)-hydroxyhexadecanoyl-[ACP] + NADP(+) [RHEA:41904]
  (3R)-hydroxyoctanoyl-[ACP] = (2E)-octenoyl-[ACP] + H2O [RHEA:41844]
  (2E)-butenoyl-[ACP] + NADPH + H(+) = butanoyl-[ACP] + NADP(+) [RHEA:41812]
  3-oxobutanoyl-[ACP] + NADPH + H(+) = (3R)-hydroxybutanoyl-[ACP] + NADP(+) [RHEA:41804]
  3-oxohexanoyl-[ACP] + NADPH + H(+) = (3R)-hydroxyhexanoyl-[ACP] + NADP(+) [RHEA:41824]
  hexadecanoyl-[ACP] + malonyl-[ACP] + H(+) = 3-oxooctadecanoyl-[ACP] + holo-[ACP] + CO2 [RHEA:41916]
  (3R)-hydroxydodecanoyl-[ACP] = (2E)-dodecenoyl-[ACP] + H2O [RHEA:41876]
  (2E)-hexenoyl-[ACP] + NADPH + H(+) = hexanoyl-[ACP] + NADP(+) [RHEA:41832]
  (2E)-hexadecenoyl-[ACP] + NADPH + H(+) = hexadecanoyl-[ACP] + NADP(+) [RHEA:41912]
  3-oxooctadecanoyl-[ACP] + NADPH + H(+) = (3R)-hydroxyoctadecanoyl-[ACP] + NADP(+) [RHEA:41920]
  tetradecanoyl-[ACP] + H2O = tetradecanoate + holo-[ACP] + H(+) [RHEA:30123]
  holo-[ACP] + acetyl-CoA = acetyl-[ACP] + CoA [RHEA:41788]
  (2E)-octenoyl-[ACP] + NADPH + H(+) = octanoyl-[ACP] + NADP(+) [RHEA:41848]
  (3R)-hydroxyoctadecanoyl-[ACP] = (2E)-octadecenoyl-[ACP] + H2O [RHEA:41924]
  (2E)-octadecenoyl-[ACP] + NADPH + H(+) = octadecanoyl-[ACP] + NADP(+) [RHEA:41928]
  hexadecanoyl-[ACP] + H2O = hexadecanoate + holo-[ACP] + H(+) [RHEA:41932]
  (2E)-decenoyl-[ACP] + NADPH + H(+) = decanoyl-[ACP] + NADP(+) [RHEA:41864]
  (2E)-dodecenoyl-[ACP] + NADPH + H(+) = dodecanoyl-[ACP] + NADP(+) [RHEA:41880]
  acetyl-[ACP] + malonyl-[ACP] + H(+) = 3-oxobutanoyl-[ACP] + holo-[ACP] + CO2 [RHEA:41800]
  3-oxotetradecanoyl-[ACP] + NADPH + H(+) = (3R)-hydroxytetradecanoyl-[ACP] + NADP(+) [RHEA:41888]
  3-oxododecanoyl-[ACP] + NADPH + H(+) = (3R)-hydroxydodecanoyl-[ACP] + NADP(+) [RHEA:41872]
  (2E)-tetradecenoyl-[ACP] + NADPH + H(+) = tetradecanoyl-[ACP] + NADP(+) [RHEA:41896]
Member: very-long-chain 3-oxoacyl-CoA synthase (EC 2.3.1.199). Genes: ELOVL4 (A0A3Q3ERF8), ELOVL7 (A0A3Q3FRJ4), ELOVL1 (A0A3Q3FU99)
  a very-long-chain acyl-CoA + malonyl-CoA + H(+) = a very-long-chain 3-oxoacyl-CoA + CO2 + CoA [RHEA:32727]
Member: very-long-chain 3-oxoacyl-CoA synthase (EC 2.3.1.199). Genes: ELOVL6 (A0A3Q3FK02)
  a very-long-chain acyl-CoA + malonyl-CoA + H(+) = a very-long-chain 3-oxoacyl-CoA + CO2 + CoA [RHEA:32727]
  hexadecanoyl-CoA + malonyl-CoA + H(+) = 3-oxooctadecanoyl-CoA + CO2 + CoA [RHEA:35315]
  (9Z)-octadecenoyl-CoA + malonyl-CoA + H(+) = 3-oxo-(11Z)-eicosenoyl-CoA + CO2 + CoA [RHEA:36511]
  (9Z,12Z,15Z)-octadecatrienoyl-CoA + malonyl-CoA + H(+) = (11Z,14Z,17Z)-3-oxoeicosatrienoyl-CoA + CO2 + CoA [RHEA:36523]
  (9Z,12Z)-octadecadienoyl-CoA + malonyl-CoA + H(+) = (11Z,14Z)-3-oxoicosa-11,14-dienoyl-CoA + CO2 + CoA [RHEA:36503]
  (9Z)-hexadecenoyl-CoA + malonyl-CoA + H(+) = 3-oxo-(11Z)-octadecenoyl-CoA + CO2 + CoA [RHEA:39675]
  dodecanoyl-CoA + malonyl-CoA + H(+) = 3-oxotetradecanoyl-CoA + CO2 + CoA [RHEA:60140]
  tetradecanoyl-CoA + malonyl-CoA + H(+) = 3-oxohexadecanoyl-CoA + CO2 + CoA [RHEA:39167]
Member: very-long-chain 3-oxoacyl-CoA synthase (EC 2.3.1.199). Genes: ELOVL6 (A0A3Q3FWH9)
  a very-long-chain acyl-CoA + malonyl-CoA + H(+) = a very-long-chain 3-oxoacyl-CoA + CO2 + CoA [RHEA:32727]
  hexadecanoyl-CoA + malonyl-CoA + H(+) = 3-oxooctadecanoyl-CoA + CO2 + CoA [RHEA:35315]
  tetradecanoyl-CoA + malonyl-CoA + H(+) = 3-oxohexadecanoyl-CoA + CO2 + CoA [RHEA:39167]
  dodecanoyl-CoA + malonyl-CoA + H(+) = 3-oxotetradecanoyl-CoA + CO2 + CoA [RHEA:60140]
Member: [acyl-carrier-protein] S-malonyltransferase (EC 2.3.1.39). Genes: ENSLBEG00000010807.1 (A0A3Q3F2Z3), ENSLBEG00000010754.1 (A0A3Q3F508), ENSLBEG00000021435.1 (A0A3Q3G9L1)
  holo-[ACP] + malonyl-CoA = malonyl-[ACP] + CoA [RHEA:41792]
Member: very-long-chain (3R)-3-hydroxyacyl-CoA dehydratase (EC 4.2.1.134). Genes: ENSLBEG00000014068.1 (A0A3Q3FG70), ENSLBEG00000016087.1 (A0A3Q3FN75), ENSLBEG00000016611.1 (A0A3Q3FPC0), ENSLBEG00000009988.1 (A0A3Q3FRS1), HACD3 (A0A3Q3GH88), ENSLBEG00000016812.1 (A0A3Q3MND7)
  a very-long-chain (3R)-3-hydroxyacyl-CoA = a very-long-chain (2E)-enoyl-CoA + H2O [RHEA:45812]
  (3R)-hydroxyhexadecanoyl-CoA = (2E)-hexadecenoyl-CoA + H2O [RHEA:39159]
